Organism: Sequoiadendron giganteum
Source: MapMan bin assignment (PLAZA 5.0)

Factor (1):
SEGI_23512

Factor (2):
SEGI_28581 SEGI_00734

Factor (1):
SEGI_16798

MapMan bin: Carbohydrate metabolism > starch metabolism > granule initiation
Identifier: 3.2.1
Parent bin: Carbohydrate metabolism > starch metabolism
Child terms with annotated genes: Carbohydrate metabolism > starch metabolism > granule initiation > initiation factor (PTST2) (1); Carbohydrate metabolism > starch metabolism > granule initiation > initiation factor (MRC/PII1) (2); Carbohydrate metabolism > starch metabolism > granule initiation > initiation factor (MFP1) (1)
